MapMan bin: External stimuli response > virus > tobamovirus multiplication
Species: Triticum turgidum
Database: MapMan bin assignment (PLAZA 5.0)
Identifier: 26.11.2
Parent bin: External stimuli response > virus
Child terms with annotated genes: External stimuli response > virus > tobamovirus multiplication > replication host factor (TOM1) (5); External stimuli response > virus > tobamovirus multiplication > replication host factor (TOM2A) (2); External stimuli response > virus > tobamovirus multiplication > replication host factor (TOM2B) (2); External stimuli response > virus > tobamovirus multiplication > small GTPase (ARL8) (4)

External stimuli response > virus > tobamovirus multiplication > replication host factor (TOM1) (5):
TRITD6Bv1G151660, TRITD2Bv1G131070, TRITD1Av1G131450, TRITD6Av1G166650, TRITD2Av1G141140

External stimuli response > virus > tobamovirus multiplication > replication host factor (TOM2A) (2):
TRITD1Av1G080880, TRITD1Bv1G072950

External stimuli response > virus > tobamovirus multiplication > replication host factor (TOM2B) (2):
TRITD1Bv1G131300, TRITD1Av1G137130

External stimuli response > virus > tobamovirus multiplication > small GTPase (ARL8) (4):
TRITD4Av1G016370, TRITD4Bv1G155070, TRITD6Av1G183550, TRITD6Bv1G173070
